long-chain fatty acid activation

Organism: Zea mays CML322
Source: MaizeGDB_E2P2_CML322 E2P2 pathway table (computationally predicted pathway/genome database)

Reactions in order:
1. a long-chain fatty acid + coenzyme A + ATP => a long-chain fatty acyl-CoA + diphosphate + AMP (EC 6.2.1.3; RXN-7904)
   enzyme: long-chain-fatty-acid--CoA ligase, encoded by Zm00025ab085260, Zm00025ab096810, Zm00025ab122270, Zm00025ab157990, Zm00025ab162470, Zm00025ab162610, Zm00025ab163840, Zm00025ab203420, Zm00025ab204190, Zm00025ab208600, Zm00025ab209780, Zm00025ab347310, Zm00025ab379290, Zm00025ab390560, Zm00025ab420640, Zm00025ab423560, Zm00025ab427580, Zm00025ab434040, Zm00025ab451390

Genes (19): Zm00025ab085260, Zm00025ab096810, Zm00025ab122270, Zm00025ab157990, Zm00025ab162470, Zm00025ab162610, Zm00025ab163840, Zm00025ab203420, Zm00025ab204190, Zm00025ab208600, Zm00025ab209780, Zm00025ab347310, Zm00025ab379290, Zm00025ab390560, Zm00025ab420640, Zm00025ab423560, Zm00025ab427580, Zm00025ab434040, Zm00025ab451390

Identifier: PWY-5143
Synonyms: long-chain acyl-CoA synthetase pathway
Pathway class: Metabolite Activation; Fatty Acid and Lipid Biosynthesis
Evidence in the reference record: experimental

Summary (from the reference record of this pathway):
Acyl-CoA synthetases (ACS) are important in intracellular movements of fatty acids. Intracellular membranes are generally barriers of acyl-CoAs, thus fatty acid transport involves the generation of free fatty acids and subsequent activation to acyl-CoAs after crossing the membrane. Acyl-CoAs are substrates for the biosynthesis of seed storage lipids, membrane lipids, wax, cutin and suberin. In plant cells, ACS activity has been detected in plastids, oil bodies, peroxisomes, mitochondria, and the ER. The Arabidopsis genome has nine functional genes encoding acyl-CoA synthetase[PMID 12177484]. Genetic and biochemical evidence have sorted physiological roles for some of them. The plastidial LACS9 contributes to the activation of de novo synthesized fatty acids during their exporting from the chloroplast[PMID 12177483]. LACS6 and LACS7 are peroxisome-localized and are involved in fatty acids beta-oxidation (fatty acid β-oxidation II (peroxisome)) in the peroxisome[PMID 12366803]. LACS2 is required for cutin biosynthesis (cutin biosynthesis). LACS2 was shown to activate the cutin monomer 16-hydroxypalmitate[PMID 14973169]. The resulted 16-hydroxypalmitoyl-CoA is a substrate for the second hydroxylation to yield another cutin monomer 10,16-dihydroxypalmitate.
